Protein modification > phosphorylation > TKL protein kinase superfamily > G-Lectin protein kinase families
Daucus carota, MapMan bin assignment (PLAZA 5.0)

Identifier: 18.4.1.24
Parent bin: Protein modification > phosphorylation > TKL protein kinase superfamily
Child terms with annotated genes: Protein modification > phosphorylation > TKL protein kinase superfamily > G-Lectin protein kinase families > protein kinase (SD-1) (5); Protein modification > phosphorylation > TKL protein kinase superfamily > G-Lectin protein kinase families > protein kinase (SD-2) (22)

Protein modification > phosphorylation > TKL protein kinase superfamily > G-Lectin protein kinase families > protein kinase (SD-1) (5):
- DCAR_004163
- DCAR_008099
- DCAR_024875
- DCAR_024883
- DCAR_027878

Protein modification > phosphorylation > TKL protein kinase superfamily > G-Lectin protein kinase families > protein kinase (SD-2) (22):
DCAR_001513 DCAR_002161 DCAR_002163 DCAR_002164 DCAR_002165 DCAR_002168 DCAR_004199 DCAR_006216 DCAR_008825 DCAR_008988 DCAR_009209 DCAR_012796 DCAR_012969 DCAR_013588 DCAR_014110 DCAR_014271 DCAR_014526 DCAR_019201 DCAR_021210 DCAR_028074 DCAR_028774 DCAR_028775
